Lipoprotein biosynthesis (diacylglyceryl transfer) in Aquipseudomonas alcaligenes NBRC 14159

Class: Protein modification. Proteins placed by automatic annotation (unreviewed entries).

Member: phosphatidylglycerol--prolipoprotein diacylglyceryl transferase (EC 2.5.1.145). Genes: lgt (PA6_008_01300, U3AW99)
  L-cysteinyl-[prolipoprotein] + a 1,2-diacyl-sn-glycero-3-phospho-(1'-sn-glycerol) = an S-1,2-diacyl-sn-glyceryl-L-cysteinyl-[prolipoprotein] + sn-glycerol 1-phosphate + H(+) [RHEA:56712]
